Methane metabolism - Aster yellows witches'-broom phytoplasma AYWB
KEGG pathway ayw00680
Organism: Aster yellows witches'-broom phytoplasma AYWB (Prokaryotes > Bacteria > Mycoplasmatota > Phytoplasma)
Projected from a reference pathway through KEGG orthologs, so not all of it need apply to this organism.
Class: Metabolism > Energy metabolism

Formaldehyde assimilation, ribulose monophosphate pathway (module M00345, partly present)
Step 1: D-Ribulose 5-phosphate + Formaldehyde => D-arabino-Hex-3-ulose 6-phosphate. Reaction R05338. No gene is listed for this step.
Step 2: D-arabino-Hex-3-ulose 6-phosphate => D-Fructose 6-phosphate. Reaction R05339. No gene is listed for this step.
Step 3: D-Fructose 6-phosphate => D-Fructose 1,6-bisphosphate. ATP + D-Fructose 6-phosphate <=> ADP + D-Fructose 1,6-bisphosphate (R00756, EC 2.7.1.11). Catalysed by 6-phosphofructokinase 1: pfkA (AYWB_440).
Step 4: D-Fructose 1,6-bisphosphate <=> D-Glyceraldehyde 3-phosphate. D-Fructose 1,6-bisphosphate <=> Glycerone phosphate + D-Glyceraldehyde 3-phosphate (R01068, EC 4.1.2.13). Catalysed by fructose-bisphosphate aldolase, class II: fba (AYWB_547).

Further reactions
Glycine => L-Serine. 5,10-Methylenetetrahydrofolate + Glycine + H2O <=> Tetrahydrofolate + L-Serine (R00945, EC 2.1.2.1). Catalysed by glycine hydroxymethyltransferase: glyA (AYWB_538).
2-Phospho-D-glycerate <=> Phosphoenolpyruvate. 2-Phospho-D-glycerate <=> Phosphoenolpyruvate + H2O (R00658, EC 4.2.1.11). Catalysed by enolase 1/2/3: eno (AYWB_437).
Acetate <=> Acetyl phosphate. ATP + Acetate <=> ADP + Acetyl phosphate (R00315, EC 2.7.2.1). Catalysed by acetate kinase: ackA (AYWB_560).
L-Serine => 5,10-Methylenetetrahydromethanopterin. L-Serine + 5,6,7,8-Tetrahydromethanopterin <=> 5,10-Methylenetetrahydromethanopterin + Glycine + H2O (R09099, EC 2.1.2.1). Catalysed by glycine hydroxymethyltransferase: glyA.
2-Phospho-D-glycerate <=> 3-Phospho-D-glycerate (R01518, EC 5.4.2.12). Catalysed by 2,3-bisphosphoglycerate-independent phosphoglycerate mutase: gpmI (AYWB_436).
